EMBL GEMs Acinetobacter defluvii WCHA30: Nucleotide Salvage Pathway
Organism: Acinetobacter defluvii WCHA30
93 reactions and 53 genes.
The model file names no subsystems; reactions are grouped by the subsystem or pathway that their identifiers have in BiGG, VMH, KEGG or MetaCyc, so a group may be only a fragment of its pathway.

1. Adenylate kinase, EC 2.7.4.3
   AMP + ATP ⇌ 2 ADP  (cytosol)
   Genes: WP_065994131.1

2. Adentylate kinase (GTP), EC 2.7.4.4
   AMP + GTP ⇌ ADP + GDP  (cytosol)
   Genes: WP_065994131.1

3. Adenylate cyclase, EC 4.6.1.1
   ATP → CAMP + Diphosphate  (cytosol)
   Genes: WP_065992642.1

4. 3',5'-cyclic-nucleotide phosphodiesterase, EC 3.1.4.53
   CAMP + H2O → AMP + H+  (cytosol)
   Genes: WP_065991921.1 or WP_065995150.1

5. ADPribose diphosphatase, EC 3.6.1.13
   ADPribose + H2O → AMP + 2 H+ + Alpha-D-Ribose 5-phosphate  (cytosol)
   Genes: WP_065995151.1 or WP_089024809.1

6. Adenine phosphoribosyltransferase, EC 2.4.2.8
   Adenine + 5-Phospho-alpha-D-ribose 1-diphosphate → AMP + Diphosphate  (cytosol)
   Genes: WP_065994894.1

7. Ap4A synthetase, EC 2.7.7
   2 ATP + H+ → P1,P4-Bis(5'-adenosyl) tetraphosphate + Diphosphate  (cytosol)

8. Ap4A hydrolase, EC 3.6.1.41
   P1,P4-Bis(5'-adenosyl) tetraphosphate + H2O → 2 ADP + 2 H+  (cytosol)
   Genes: WP_065994279.1

9. ATP amine hydrolysis (spontaneous), EC 3.5.4.18
   ATP + H+ + H2O → ITP + Ammonium  (cytosol)
   Genes: none (spontaneous)

10. Adentylate kinase (ITP)
   AMP + ITP ⇌ ADP + IDP  (cytosol)
   Genes: WP_065994131.1

11. Nucleoside-triphosphatase (ITP), EC 3.6.1.5
   H2O + ITP → H+ + IDP + Phosphate  (cytosol)
   Genes: WP_065993524.1

12. Nucleoside triphosphate pyrophosphorylase (itp), EC 3.6.1.8
   H2O + ITP → H+ + IMP + Diphosphate  (cytosol)
   Genes: WP_065993458.1 or WP_065994381.1

13. 5'-nucleotidase (IMP), EC 3.1.3.5
   H2O + IMP → Inosine + Phosphate  (cytosol)
   Genes: WP_065993584.1

14. Insosine kinase, EC 2.7.1.73
   ATP + Inosine → ADP + H+ + IMP  (cytosol)

15. Cytosine deaminase, EC 3.5.4.1
   Cytosine + H+ + H2O → Ammonium + Uracil  (cytosol)
   Genes: WP_065992954.1

16. Uracil phosphoribosyltransferase, EC 2.4.2.9
   5-Phospho-alpha-D-ribose 1-diphosphate + Uracil → Diphosphate + UMP  (cytosol)
   Genes: WP_065993675.1

17. 5'-nucleotidase (UMP), EC 3.1.3.5
   H2O + UMP → Phosphate + Uridine  (cytosol)
   Genes: WP_065993584.1 or WP_065995222.1

18. Uridine kinase  ATPUridine, EC 2.7.1.48
   ATP + Uridine → ADP + H+ + UMP  (cytosol)

19. UMP kinase, EC 2.7.4.4
   ATP + UMP ⇌ ADP + UDP  (cytosol)
   Genes: WP_065992049.1 or WP_065992958.1

20. Cytidylate kinase (CMP), EC 2.7.4.25
   ATP + CMP ⇌ ADP + CDP  (cytosol)
   Genes: WP_065992958.1

21. Nucleoside-diphosphate kinase (ATP:CDP), EC 2.7.4.6
   ATP + CDP ⇌ ADP + CTP  (cytosol)
   Genes: WP_016166212.1 or WP_065994131.1

22. Nucleoside-triphosphatase (CTP), EC 3.6.1.5
   CTP + H2O → CDP + H+ + Phosphate  (cytosol)
   Genes: WP_065993524.1

23. Ribonucleoside-diphosphate reductase (CDP), EC 1.17.4.1
   CDP + Reduced thioredoxin → DCDP + H2O + Oxidized thioredoxin  (cytosol)
   Genes: WP_065993536.1 or WP_065995497.1 or (WP_065993693.1 and WP_081406092.1)

24. Cytidylate kinase (dCMP), EC 2.7.4.25
   ATP + DCMP ⇌ ADP + DCDP  (cytosol)
   Genes: WP_065992958.1

25. Nucleoside-diphosphate kinase (ATP:dCDP), EC 2.7.4.6
   ATP + DCDP ⇌ ADP + DCTP  (cytosol)
   Genes: WP_016166212.1 or WP_065994131.1

26. DCTP deaminase, EC 3.5.4.13
   DCTP + H+ + H2O → DUTP + Ammonium  (cytosol)
   Genes: WP_065993652.1

27. DUTP diphosphatase, EC 3.6.1.23
   DUTP + H2O → DUMP + H+ + Diphosphate  (cytosol)
   Genes: WP_065994188.1 or WP_065994235.1 or WP_065994381.1

28. 5'-nucleotidase (dUMP), EC 3.1.3.89
   DUMP + H2O → Deoxyuridine + Phosphate  (cytosol)
   Genes: WP_065993584.1 or WP_065995222.1

29. Deoxyuridine kinase (ATP:Deoxyuridine), EC 2.7.1.21
   ATP + Deoxyuridine → ADP + DUMP + H+  (cytosol)

30. Thymidylate synthase, EC 2.1.1.45
   DUMP + 5,10-Methylenetetrahydrofolate → 7,8-Dihydrofolate + DTMP  (cytosol)
   Genes: WP_065993446.1 or WP_065995243.1

31. DTMP kinase, EC 2.7.4.9
   ATP + DTMP ⇌ ADP + DTDP  (cytosol)
   Genes: WP_065994905.1

32. Nucleoside-diphosphate kinase (ATP:dTDP), EC 2.7.4.6
   ATP + DTDP ⇌ ADP + DTTP  (cytosol)
   Genes: WP_016166212.1 or WP_065994131.1

33. Nucleoside triphosphate pyrophosphorylase (dttp), EC 3.6.1.19
   DTTP + H2O → DTMP + H+ + Diphosphate  (cytosol)
   Genes: WP_065994188.1 or WP_065994381.1

34. Uridylate kinase (dUMP), EC 2.7.4.9
   ATP + DUMP ⇌ ADP + DUDP  (cytosol)
   Genes: WP_065992049.1 or WP_065994905.1

35. Nucleoside-diphosphate kinase (ATP:dUDP), EC 2.7.4.6
   ATP + DUDP ⇌ ADP + DUTP  (cytosol)
   Genes: WP_016166212.1 or WP_065994131.1

36. Nucleoside triphosphate pyrophosphorylase (dctp), EC 3.6.1.65
   DCTP + H2O → DCMP + H+ + Diphosphate  (cytosol)
   Genes: WP_065994129.1 or WP_065994188.1 or WP_065994381.1

37. 5'-nucleotidase (dCMP), EC 3.1.3.89
   DCMP + H2O → Deoxycytidine + Phosphate  (cytosol)
   Genes: WP_065993584.1 or WP_065995222.1

38. Nucleoside triphosphate pyrophosphorylase (ctp), EC 3.6.1.8
   CTP + H2O → CMP + H+ + Diphosphate  (cytosol)
   Genes: WP_065994129.1 or WP_065994381.1

39. Diguanylate cyclase
   2 GTP → 2 Diphosphate + Cyclic diguanosine monophosphate  (cytosol)
   Genes: WP_065991824.1 or WP_065991912.1 or WP_065992275.1 or WP_065993093.1 or WP_065993143.1 or WP_065993278.1 or WP_065993487.1 or WP_065994558.1 or WP_065994712.1 or WP_065995027.1 or WP_065995326.1 or WP_065995406.1 or WP_065995548.1

40. GTP diphosphohydrolase, EC 3.6.1.5
   GTP + 2 H2O → GMP + 2 H+ + 2 Phosphate  (cytosol)
   Genes: WP_065992003.1

41. Guanylate kinase (GMP:ATP), EC 2.7.4.8
   ATP + GMP ⇌ ADP + GDP  (cytosol)
   Genes: WP_065993766.1

42. 5'-nucleotidase (GMP), EC 3.1.3.5
   GMP + H2O → Guanosine + Phosphate  (cytosol)
   Genes: WP_065993584.1 or WP_065995222.1

43. Purine-nucleoside phosphorylase (Guanosine), EC 2.4.2.15
   Guanosine + Phosphate ⇌ Guanine + Alpha-D-Ribose 1-phosphate  (cytosol)

44. Guanine deaminase, EC 3.5.4.3
   Guanine + H+ + H2O → Ammonium + Xanthine  (cytosol)
   Genes: WP_065995198.1

45. Xanthine phosphoribosyltransferase, EC 2.4.2.8
   5-Phospho-alpha-D-ribose 1-diphosphate + Xanthine → Diphosphate + Xanthosine 5'-phosphate  (cytosol)
   Genes: WP_065995457.1

46. 5'-nucleotidase (XMP), EC 3.1.3.5
   H2O + Xanthosine 5'-phosphate → Phosphate + Xanthosine  (cytosol)
   Genes: WP_065993584.1 or WP_065995222.1

47. Guanine phosphoribosyltransferase, EC 2.4.2.8
   Guanine + 5-Phospho-alpha-D-ribose 1-diphosphate → GMP + Diphosphate  (cytosol)
   Genes: WP_065994894.1 or WP_065995199.1

48. GTP amine hydrolysis (spontaneous)
   GTP + H+ + H2O → Ammonium + XTP  (cytosol)
   Genes: none (spontaneous)

49. Nucleoside triphosphate pyrophosphorylase (xtp), EC 3.6.1.66
   H2O + XTP → H+ + Diphosphate + Xanthosine 5'-phosphate  (cytosol)
   Genes: WP_065993458.1

50. Guanylate cyclase, EC 4.6.1.2
   GTP → 3',5'-Cyclic GMP + Diphosphate  (cytosol)
   Genes: WP_065992642.1

51. 3',5'-cyclic-nucleotide phosphodiesterase, EC 3.1.4.35
   3',5'-Cyclic GMP + H2O → GMP + H+  (cytosol)
   Genes: WP_065991921.1 or WP_065995150.1

52. Linear diguanylate phosphodiesterase
   H2O + 5-Phosphoguanylyl(3->5)guanosine → 2 GMP + H+  (cytosol)

53. Nucleoside-diphosphate kinase (ATP:GDP), EC 2.7.4.6
   ATP + GDP ⇌ ADP + GTP  (cytosol)
   Genes: WP_016166212.1 or WP_065994131.1

54. Nucleoside-diphosphate kinase (ATP:UDP), EC 2.7.4.6
   ATP + UDP ⇌ ADP + UTP  (cytosol)
   Genes: WP_016166212.1 or WP_065994131.1

55. Nucleoside triphosphate pyrophosphorylase (utp), EC 3.6.1.8
   H2O + UTP → H+ + Diphosphate + UMP  (cytosol)
   Genes: WP_065994381.1

56. Nicotinate-nucleotide adenylyltransferase, EC 2.7.7.18
   ATP + H+ + Nicotinate D-ribonucleotide ⇌ Deamino-NAD+ + Diphosphate  (cytosol)
   Genes: WP_065994836.1

57. 5'-nucleotidase (XMP), EC 3.1.3.5
   H2O + Xanthosine 5'-phosphate → Phosphate + Xanthosine  (periplasm)
   Genes: WP_065995222.1

58. 5'-nucleotidase (IMP), EC 3.1.3.5
   H2O + IMP → Inosine + Phosphate  (periplasm)
   Genes: WP_065995222.1

59. 5'-nucleotidase (dIMP)
   DIMP + H2O → Deoxyinosine + Phosphate  (cytosol)
   Genes: WP_065993584.1

60. Purine-nucleoside phosphorylase (Deoxyinosine), EC 2.4.2.4
   Deoxyinosine + Phosphate ⇌ 2-Deoxy-D-ribose 1-phosphate + Hypoxanthine  (cytosol)

61. Thymidine phosphorylase, EC 2.4.2.4
   Phosphate + Thymidine ⇌ 2-Deoxy-D-ribose 1-phosphate + Thymine  (cytosol)

62. Hypoxanthine phosphoribosyltransferase (Hypoxanthine), EC 2.4.2.8
   Hypoxanthine + 5-Phospho-alpha-D-ribose 1-diphosphate → IMP + Diphosphate  (cytosol)
   Genes: WP_065995199.1

63. 5'-nucleotidase (dIMP) (periplasm)
   DIMP + H2O → Deoxyinosine + Phosphate  (periplasm)
   Genes: WP_065995222.1

64. 5'-nucleotidase (dUMP), EC 3.1.3.89
   DUMP + H2O → Deoxyuridine + Phosphate  (periplasm)
   Genes: WP_065995222.1

65. 5'-nucleotidase (UMP), EC 3.1.3.5
   H2O + UMP → Phosphate + Uridine  (periplasm)
   Genes: WP_065995222.1

66. 5'-nucleotidase (dCMP), EC 3.1.3.89
   DCMP + H2O → Deoxycytidine + Phosphate  (periplasm)
   Genes: WP_065995222.1

67. 5'-nucleotidase (CMP), EC 3.1.3.91
   CMP + H2O → Cytidine + Phosphate  (cytosol)
   Genes: WP_065993584.1 or WP_065995222.1

68. 5'-nucleotidase (CMP), EC 3.1.3.91
   CMP + H2O → Cytidine + Phosphate  (periplasm)
   Genes: WP_065995222.1

69. 5'-nucleotidase (dTMP), EC 3.1.3.89
   DTMP + H2O → Phosphate + Thymidine  (periplasm)
   Genes: WP_065995222.1

70. 5'-nucleotidase (dAMP), EC 3.1.3.89
   DAMP + H2O → Deoxyadenosine + Phosphate  (periplasm)
   Genes: WP_065995222.1

71. 5'-nucleotidase (AMP), EC 3.1.3.5
   AMP + H2O → Adenosine + Phosphate  (cytosol)
   Genes: WP_065993584.1 or WP_065995222.1

72. Adenosine deaminase, EC 3.5.4.4
   Adenosine + H+ + H2O → Inosine + Ammonium  (cytosol)
   Genes: WP_065991853.1

73. Adenosine kinase, EC 2.7.1.74
   Adenosine + ATP → ADP + AMP + H+  (cytosol)
   Genes: WP_065993024.1 or WP_065994131.1

74. 5'-nucleotidase (AMP), EC 3.1.3.5
   AMP + H2O → Adenosine + Phosphate  (periplasm)
   Genes: WP_065995222.1

75. 5'-nucleotidase (dGMP), EC 3.1.3.89
   DGMP + H2O → Deoxyguanosine + Phosphate  (periplasm)
   Genes: WP_065995222.1

76. 5'-nucleotidase (GMP), EC 3.1.3.5
   GMP + H2O → Guanosine + Phosphate  (periplasm)
   Genes: WP_065995222.1

77. Nucleoside-triphosphatase (GTP), EC 3.6.5.6
   GTP + H2O → GDP + H+ + Phosphate  (cytosol)
   Genes: WP_065993524.1

78. Nucleoside triphosphate pyrophosphorylase (gtp), EC 3.6.1.8
   GTP + H2O → GMP + H+ + Diphosphate  (cytosol)
   Genes: WP_065991975.1 or WP_065994381.1

79. Nucleoside triphosphate pyrophosphorylase (atp), EC 3.6.1.8
   ATP + H2O → AMP + H+ + Diphosphate  (cytosol)
   Genes: WP_065994381.1

80. Ribonucleoside-diphosphate reductase (ADP), EC 1.17.4.1
   ADP + Reduced thioredoxin → DADP + H2O + Oxidized thioredoxin  (cytosol)
   Genes: WP_065993536.1 or WP_065995497.1 or (WP_065993693.1 and WP_081406092.1)

81. Deoxyadenylate kinase, EC 2.7.4.3
   ATP + DAMP ⇌ ADP + DADP  (cytosol)
   Genes: WP_065994131.1 or WP_065995328.1

82. Nucleoside-diphosphate kinase (ATP:dADP), EC 2.7.4.6
   ATP + DADP ⇌ ADP + DATP  (cytosol)
   Genes: WP_016166212.1 or WP_065994131.1

83. Nucleoside triphosphate pyrophosphorylase (datp), EC 3.6.1.19
   DATP + H2O → DAMP + H+ + Diphosphate  (cytosol)
   Genes: WP_065994381.1

84. 5'-nucleotidase (dAMP), EC 3.1.3.89
   DAMP + H2O → Deoxyadenosine + Phosphate  (cytosol)
   Genes: WP_065993584.1 or WP_065995222.1

85. Deoxyadenosine deaminase, EC 3.5.4.4
   Deoxyadenosine + H+ + H2O → Deoxyinosine + Ammonium  (cytosol)
   Genes: WP_065991853.1

86. Ribonucleoside-diphosphate reductase (GDP), EC 1.17.4.1
   GDP + Reduced thioredoxin → DGDP + H2O + Oxidized thioredoxin  (cytosol)
   Genes: WP_065993536.1 or WP_065995497.1 or (WP_065993693.1 and WP_081406092.1)

87. Deoxyguanylate kinase (dGMP:ATP), EC 2.7.4.8
   ATP + DGMP ⇌ ADP + DGDP  (cytosol)
   Genes: WP_065993766.1

88. Nucleoside-diphosphate kinase (ATP:dGDP), EC 2.7.4.6
   ATP + DGDP ⇌ ADP + DGTP  (cytosol)
   Genes: WP_016166212.1 or WP_065994131.1

89. Nucleoside triphosphate pyrophosphorylase (dgtp), EC 3.6.1.19
   DGTP + H2O → DGMP + H+ + Diphosphate  (cytosol)
   Genes: WP_065991975.1 or WP_065994381.1

90. 5'-nucleotidase (dGMP), EC 3.1.3.89
   DGMP + H2O → Deoxyguanosine + Phosphate  (cytosol)
   Genes: WP_065993584.1 or WP_065995222.1

91. Nucleoside triphosphate tripolyhydrolase, EC 3.1.5.1
   DGTP + H2O → Deoxyguanosine + Inorganic triphosphate  (cytosol)
   Genes: WP_065993563.1

92. Ribonucleoside-diphosphate reductase (UDP), EC 1.17.4.1
   Reduced thioredoxin + UDP → DUDP + H2O + Oxidized thioredoxin  (cytosol)
   Genes: WP_065993536.1 or WP_065995497.1 or (WP_065993693.1 and WP_081406092.1)

93. Thymidine kinase (ATP:thymidine), EC 2.7.1.21
   ATP + Thymidine → ADP + DTMP + H+  (cytosol)